Glutathione biosynthesis in Marinobacter nanhaiticus D15-8W

Class: Sulfur metabolism. Proteins placed by automatic annotation (unreviewed entries).

Sub-pathway: glutathione from L-cysteine and L-glutamate
Step 1 of 2: glutamate--cysteine ligase (EC 6.3.2.2). Genes: gshA (J057_05196, N6VWW9)
  L-cysteine + L-glutamate + ATP = gamma-L-glutamyl-L-cysteine + ADP + phosphate + H(+) [RHEA:13285]
Step 2 of 2: glutathione synthase (EC 6.3.2.3). Genes: gshB (J057_08816, N6VYU8)
  gamma-L-glutamyl-L-cysteine + glycine + ATP = glutathione + ADP + phosphate + H(+) [RHEA:13557]
